EMBL GEMs Nocardia farcinica NCTC11134: genome-scale metabolic model of Nocardia farcinica NCTC11134
Built automatically with CarveMe from the RefSeq genome (Machado et al. 2018, PMID 30192979).

The model has 1506 reactions, 1081 metabolites and 946 genes. Metabolites by compartment: cytosol 827, periplasm 129, extracellular space 125.
The model file names no subsystems; reactions are grouped by the subsystem or pathway that their identifiers have in BiGG, VMH, KEGG or MetaCyc, so a group may be only a fragment of its pathway.

Subsystems (reactions, genes):
- Exchange and demand reactions: 124, 0
- Cofactor and Prosthetic Group Biosynthesis: 112, 120
- Transport, Inner Membrane: 111, 52
- Cell Envelope Biosynthesis: 110, 50
- Nucleotide Salvage Pathway: 85, 65
- Alternate Carbon Metabolism: 79, 88
- Glycerophospholipid metabolism: 78, 19
- Transport: 71, 65
- Membrane Lipid Metabolism: 49, 36
- Arginine and proline metabolism: 38, 36
- Transport, Outer Membrane Porin: 36, 1
- Transport, extracellular: 33, 23
- Inorganic Ion Transport and Metabolism: 28, 19
- Reactions with no subsystem: 22, 18
- Purine and Pyrimidine Biosynthesis: 20, 22
- Glycolysis / Gluconeogenesis: 20, 31
- Tyrosine, Tryptophan, and Phenylalanine Metabolism: 19, 18
- Fatty Acid Metabolism: 19, 12
- Valine, leucine, and isoleucine metabolism: 18, 20
- Aromatic Compounds Degradation, Toluene Pathway: 18, 11
- Oxidative Phosphorylation: 17, 34
- Folate Metabolism: 17, 15
- Methionine Metabolism: 15, 12
- Histidine metabolism: 15, 19
- Citric Acid Cycle: 14, 23
- PHAs Metabolism: 14, 2
- Threonine and Lysine Metabolism: 13, 19
- Pyruvate metabolism: 12, 22
- Membrane Metabolism: 12, 3
- Glycine and Serine Metabolism: 10, 11
- Carbohydrates and related molecules: 9, 5
- Alanine and Aspartate Metabolism: 8, 13
- Nitrogen metabolism: 8, 9
- Phosphate and sulfur: 8, 1
- Pentose phosphate pathway: 8, 8
- Anaplerotic Reactions: 8, 7
- 4 hydroxyphenylacetate catabolism: 7, 10
- Cysteine Metabolism: 7, 13
- Redox Metabolism: 7, 11
- Sulfur metabolism: 7, 4
- Transport, Outer Membrane: 7, 1
- Vitamins and Cofactor Biosynthesis: 6, 4
- Murein Recycling: 6, 3
- Lysine metabolism: 6, 5
- Aromatic Compound degradation: 6, 5
- Sterol Biosynthesis: 6, 3
- Fatty acid activation: 6, 10
- Murein Biosynthesis: 6, 5
- Aromatic Compounds Degradation, B Ketoadipate pathway: 5, 5
- Lipids: 5, 5
- Glutamate metabolism: 5, 6
- Butanoate metabolism: 4, 4
- TCA cycle: 4, 7
- Methylglyoxal Metabolism: 4, 6
- Other Amino Acid Metabolism: 4, 4
- Pyrimidine metabolism: 4, 4
- Polyprenyl Metabolism: 4, 1
- Valine, leucine and isoleucine degradation: 4, 4
- Putative Transporters: 4, 1
- Aromatic Acid Breakdown: 3, 5
- Tyrosine metabolism: 3, 5
- Fatty Acid Degradation: 3, 10
- Propanoate metabolism: 3, 10
- Nucleotide Metabolism: 3, 4
- Amino Acid Metabolism: 3, 5
- Glycine, serine and threonine metabolism: 3, 5
- Membrane bioenergetics: 3, 2
- Galactose metabolism: 3, 1
- Glyoxylate and dicarboxylate metabolism: 3, 5
- Energy Metabolism: 3, 3
- Purine synthesis: 2, 1
- Glycerolipid metabolism: 2, 4
- Starch and sucrose metabolism: 2, 2
- Purine metabolism: 2, 1
- Riboflavin metabolism: 2, 2
- Photosynthesis: 2, 2
- Glucan Metabolism: 2, 1
- Glyoxylate Metabolism: 2, 3
- Glycine, serine, alanine, and threonine metabolism: 2, 1
- Channel-type facilitator: 2, 7
- Fructose and mannose metabolism: 2, 2
- Sugar Metabolism: 2, 2
- Biomass and maintenance functions: 2, 4
- Gluconeogenesis: 2, 4
- Respiration: 2, 2
- Cofactor Metabolism: 2, 2
- Benzoate degradation: 1, 3
- Urea cycle and metabolism of amino groups: 1, 1
- Aminosugars metabolism: 1, 1
- Transport of unknown mechanism: 1, 0
- Thiamine metabolism: 1, 1
- IMP Biosynthesis: 1, 3
- Ubiquinone Biosynthesis: 1, 1
- Alternate Carbon and Nitrogen source, Amines and Polyamines Metabolism: 1, 2
- Folate biosynthesis: 1, 0
- UTP/CTP de novo Synthesis: 1, 1
- Phenylacetyl-CoA pathway: 1, 3
- Methane metabolism: 1, 2
- Wood Ljungadhl Pathway: 1, 1
- Respiratory chain: 1, 2
- One carbon pool by folate: 1, 1
- Central Metabolism: 1, 1
- Glutathione metabolism: 1, 1
- Terpenoid backbone biosynthesis: 1, 1
- Citrate cycle (TCA cycle): 1, 1
- Laminarine Metabolism: 1, 1
- Inositol phosphate metabolism: 1, 1
- 1 2 Propanediol Catabolism: 1, 1
- Inositol Metabolism: 1, 1
- Nicotinate and nicotinamide metabolism: 1, 1
- Other: 1, 0
- NAD Metabolism: 1, 0
- Nitrite metabolism: 1, 1
- Phenylalanine metabolism: 1, 5
- CoA Biosynthesis: 1, 1
- Vitamin B6 metabolism: 1, 1
- Pyridoxine Metabolism: 1, 1
- Nucleotides: 1, 2
- Glycogen and sucrose metabolism: 1, 1
- Oxidoreduction of electron transfer metabolites: 1, 1
- Cofactor and Prosthetic Group Metabolism: 1, 4
- Tryptophan metabolism: 1, 3
- UREA CYCLE: 1, 3
- Transport, ABC system: 1, 5
- Nucleotides and nucleic acids: 1, 0

Biomass reaction Biomass reaction: 0.000215957 10-Formyltetrahydrofolate + 0.497466 L-Alanine + 0.000215957 S-Adenosyl-L-methionine + 0.286451 L-Arginine + 0.233442 L-Asparagine + 0.233442 L-Aspartate + 52.4155 ATP + 0.00504062 Calcium + 0.00504062 Chloride + 0.000557809 Coenzyme A + 9.68419e-05 Co2+ + 0.129292 CTP + 0.000686609 Cu2+ + 0.0886878 L-Cysteine + 0.0253397 DATP + 0.0261638 DCTP + 0.0261638 DGTP + 0.0253397 DTTP + 0.000215957 Flavin adenine dinucleotide oxidized + 0.00650293 Fe2+ + 0.00756142 Fe3+ + 0.254849 L-Glutamine + 0.254849 L-Glutamate + 0.59329 Glycine + 0.208303 GTP + 47.0666 H2O + 0.0917461 L-Histidine + 0.281354 L-Isoleucine + 0.189029 Potassium + 0.436303 L-Leucine + 0.332324 L-Lysine + 0.148832 L-Methionine + 0.00840103 Magnesium + 0.000215957 5,10-Methylenetetrahydrofolate + 0.000669178 Mn2+ + 9.68419e-05 Menaquinol 8 + 0.00177318 Nicotinamide adenine dinucleotide + 0.000432883 Nicotinamide adenine dinucleotide phosphate + 0.179414 L-Phenylalanine + 0.214074 L-Proline + 0.000215957 Pyridoxal 5'-phosphate + 0.000215957 Riboflavin + 0.208977 L-Serine + 0.004201 Sulfate + 0.000215957 5,6,7,8-Tetrahydrofolate + 0.000215957 Thiamine diphosphate + 0.245675 L-Threonine + 0.0550478 L-Tryptophan + 0.133541 L-Tyrosine + 0.0968419 Undecaprenyl-diphospho-N-acetylmuramoyl-(N-acetylglucosamine)-L-ala-D-glu-meso-2,6-diaminopimeloyl-D-ala-D-ala + 0.139553 UTP + 0.409798 L-Valine + 0.000330231 Zinc => 52.2462 ADP + 52.2462 H+ + 52.242 Phosphate + 0.749462 Diphosphate